beta-Alanine metabolism - Bacillus rossius redtenbacheri
KEGG pathway bror00410
Organism: Bacillus rossius redtenbacheri (Eukaryotes > Animals > Insects > other Insecta)
Derived from the reference map by orthology, which does not show that the pathway is active here.
Class: Metabolism > Metabolism of other amino acids

[Pyrimidine degradation, uracil => beta-alanine, thymine => 3-aminoisobutanoate (module M00046, complete in this genome)]
1) Uracil <=> 5,6-Dihydrouracil. 5,6-Dihydrouracil + NADP+ <=> Uracil + NADPH + H+ (R00978, EC 1.3.1.2). Catalysed by dihydropyrimidine dehydrogenase (NADP+): su(r) (134529065).
2) 5,6-Dihydrouracil <=> 3-Ureidopropionate. 5,6-Dihydrouracil + H2O <=> 3-Ureidopropionate (R02269, EC 3.5.2.2). Catalysed by dihydropyrimidinase: CRMP (134529066).
3) 3-Ureidopropionate <=> beta-Alanine. 3-Ureidopropionate + H2O <=> beta-Alanine + CO2 + Ammonia (R00905, EC 3.5.1.6). Catalysed by beta-ureidopropionase: 134532902.
4) New starting compound: Thymine => (R)-5,6-Dihydrothymine. (R)-5,6-Dihydrothymine + NADP+ <=> Thymine + NADPH + H+ (R01415, EC 1.3.1.2). Catalysed by dihydropyrimidine dehydrogenase (NADP+): su(r).
5) (R)-5,6-Dihydrothymine => (R)-3-Ureidoisobutyrate. (R)-5,6-Dihydrothymine + H2O <=> (R)-3-Ureidoisobutyrate (R03055, EC 3.5.2.2). Catalysed by dihydropyrimidinase: CRMP.
6) (R)-3-Ureidoisobutyrate => (R)-3-Amino-2-methylpropanoate. (R)-3-Ureidoisobutyrate + H2O <=> (R)-3-Amino-2-methylpropanoate + CO2 + Ammonia (R04666, EC 3.5.1.6). Catalysed by beta-ureidopropionase: 134532902.

[Malonate semialdehyde pathway, propanoyl-CoA => acetyl-CoA (module M00013, partly present)]
1) Propanoyl-CoA <=> Propenoyl-CoA. Electron-transferring flavoprotein + Propanoyl-CoA <=> Reduced electron-transferring flavoprotein + Propenoyl-CoA (R04432, EC 1.3.8.1). Catalysed by butyryl-CoA dehydrogenase: 134529576, Arc42 (134537488). Alternatively: Propanoyl-CoA + Oxygen <=> Propenoyl-CoA + Hydrogen peroxide (R12356, EC 1.3.3.6). Catalysed by acyl-CoA oxidase: 134530097, 134539986, 134539988, ACOX1 (134540864).
2) Propenoyl-CoA <=> 3-Hydroxypropionyl-CoA. 3-Hydroxypropionyl-CoA <=> Propenoyl-CoA + H2O (R03045, EC 4.2.1.17). Catalysed by enoyl-CoA hydratase / long-chain 3-hydroxyacyl-CoA dehydrogenase: Mtpalpha (134540537).
3) 3-Hydroxypropionyl-CoA <=> 3-Hydroxypropanoate. 3-Hydroxypropanoate + CoA <=> 3-Hydroxypropionyl-CoA + H2O (R03158, EC 3.1.2.4). Catalysed by 3-hydroxyisobutyryl-CoA hydrolase: Hibch (134528376).
4) 3-Hydroxypropanoate <=> 3-Oxopropanoate. Reaction R01608. No gene is listed for this step.
5) 3-Oxopropanoate => Acetyl-CoA. 3-Oxopropanoate + CoA + NAD+ <=> Acetyl-CoA + CO2 + NADH + H+ (R00705, EC 1.2.1.18, 1.2.1.27). Catalysed by malonate-semialdehyde dehydrogenase (acetylating) / methylmalonate-semialdehyde dehydrogenase: 134534359. Alternatively: 3-Oxopropanoate + CoA + NADP+ <=> Acetyl-CoA + CO2 + NADPH + H+ (R00706, EC 1.2.1.18). Catalysed by malonate-semialdehyde dehydrogenase (acetylating) / methylmalonate-semialdehyde dehydrogenase: 134534359.

[Further reactions]
beta-Alanine <=> 3-Oxopropanoate. beta-Alanine + 2-Oxoglutarate <=> 3-Oxopropanoate + L-Glutamate (R00908, EC 2.6.1.19). Catalysed by 4-aminobutyrate aminotransferase / (S)-3-amino-2-methylpropionate transaminase: Gabat (134540261).
Carnosine => beta-Alanine + L-Histidine. Carnosine + H2O <=> beta-Alanine + L-Histidine (R01166, EC 3.4.13.18). Catalysed by cytosolic nonspecific dipeptidase: Cndp2 (134541416).
L-Aspartate => beta-Alanine. L-Aspartate <=> beta-Alanine + CO2 (R00489, EC 4.1.1.11, 4.1.1.15). Catalysed by glutamate decarboxylase: Gad1 (134539438); sulfinoalanine decarboxylase / aspartate 1-decarboxylase: black (134530472), 134535954, 134536301.
Malonyl-CoA => Acetyl-CoA. Malonyl-CoA <=> Acetyl-CoA + CO2 (R00233, EC 4.1.1.9). Catalysed by malonyl-CoA decarboxylase: 134532598.
Spermine => Spermidine + 3-Aminopropanal. Spermine + Oxygen + H2O <=> Spermidine + 3-Aminopropanal + Hydrogen peroxide (R09076, EC 1.5.3.16). Catalysed by spermine oxidase: 134530403.
3-Aminopropanal => beta-Alanine. 3-Aminopropanal + NAD+ + H2O <=> beta-Alanine + NADH + H+ (R00904, EC 1.2.1.3, 1.2.1.5). Catalysed by aldehyde dehydrogenase (NAD+): 134528358, 134531871, 134533044, Aldh (134537608); aldehyde dehydrogenase (NAD(P)+): Aldh-III (134542173); aldehyde dehydrogenase family 7 member A1: Aldh7A1 (134530183).
4-Aminobutyraldehyde => 4-Aminobutanoate. 4-Aminobutyraldehyde + NAD+ + H2O <=> 4-Aminobutanoate + NADH + H+ (R02549, EC 1.2.1.3). Catalysed by aldehyde dehydrogenase (NAD+): 134528358, 134531871, 134533044, Aldh; aldehyde dehydrogenase family 7 member A1: Aldh7A1.

[Modules complete in this genome]
Pyrimidine degradation, uracil => beta-alanine, thymine => 3-aminoisobutanoate (M00046)
